One subsystem of EMBL GEMs Vibrio tubiashii ATCC 19109, a genome-scale metabolic model of Vibrio tubiashii ATCC 19109: 15 reactions and 16 genes.
The model file names no subsystems; reactions are grouped by the subsystem or pathway that their identifiers have in BiGG, VMH, KEGG or MetaCyc, so a group may be only a fragment of its pathway.

1. Allantoate amidinohydrolase  reversible, EC 3.5.3.4
   Allantoate + H2O <=> (-)-Ureidoglycolate + Urea  (cytosol)
   Genes: alc [WP_004744091_1]

2. Phosphoribosylpyrophosphate synthetase, EC 2.7.6.1
   ATP + Alpha-D-Ribose 5-phosphate <=> AMP + H+ + 5-Phospho-alpha-D-ribose 1-diphosphate  (cytosol)
   Genes: IX91_RS10925 [WP_004747085_1]

3. ATP phosphoribosyltransferase, EC 2.4.2.17
   ATP + 5-Phospho-alpha-D-ribose 1-diphosphate => Diphosphate + 1-(5-Phosphoribosyl)-ATP  (cytosol)
   Genes: hisG [WP_004746862_1]

4. Phosphoribosyl-ATP pyrophosphatase, EC 3.6.1.31
   H2O + 1-(5-Phosphoribosyl)-ATP => H+ + Diphosphate + 1-(5-Phosphoribosyl)-AMP  (cytosol)
   Genes: hisIE [WP_004743970_1]

5. Phosphoribosyl-AMP cyclohydrolase, EC 3.5.4.19
   H2O + 1-(5-Phosphoribosyl)-AMP => 1-(5-Phosphoribosyl)-5-[(5-phosphoribosylamino)methylideneamino]imidazole-4-carboxamide  (cytosol)
   Genes: hisIE [WP_004743970_1]

6. 1-(5-phosphoribosyl)-5-[(5-phosphoribosylamino)methylideneamino)imidazole-4-carboxamide isomerase, EC 5.3.1.16
   1-(5-Phosphoribosyl)-5-[(5-phosphoribosylamino)methylideneamino]imidazole-4-carboxamide <=> 5-[(5-phospho-1-deoxyribulos-1-ylamino)methylideneamino]-1-(5-phosphoribosyl)imidazole-4-carboxamide  (cytosol)
   Genes: hisA [WP_004743847_1]

7. Imidazole-glycerol-3-phosphate synthase, EC 4.1.3.-
   L-Glutamine + 5-[(5-phospho-1-deoxyribulos-1-ylamino)methylideneamino]-1-(5-phosphoribosyl)imidazole-4-carboxamide => 5-Amino-1-(5-Phospho-D-ribosyl)imidazole-4-carboxamide + D-erythro-1-(Imidazol-4-yl)glycerol 3-phosphate + L-Glutamate + H+  (cytosol)
   Genes: hisH [WP_004743846_1] and hisF [WP_004749837_1]

8. Imidazoleglycerol-phosphate dehydratase, EC 4.2.1.19
   D-erythro-1-(Imidazol-4-yl)glycerol 3-phosphate => H2O + 3-(Imidazol-4-yl)-2-oxopropyl phosphate  (cytosol)
   Genes: hisB [WP_004743845_1]

9. Histidinol-phosphate transaminase, EC 2.6.1.9
   L-Glutamate + 3-(Imidazol-4-yl)-2-oxopropyl phosphate => 2-Oxoglutarate + L-Histidinol phosphate  (cytosol)
   Genes: hisC [WP_004743844_1] or IX91_RS24135 [WP_004747983_1]

10. Histidinol-phosphatase, EC 3.1.3.15
   H2O + L-Histidinol phosphate => L-Histidinol + Phosphate  (cytosol)
   Genes: IX91_RS19310 [WP_004742693_1] or hisB [WP_004743845_1]

11. Histidinol dehydrogenase, EC 1.1.1.23
   H2O + L-Histidinol + 2 Nicotinamide adenine dinucleotide => 3 H+ + L-Histidine + 2 Nicotinamide adenine dinucleotide - reduced  (cytosol)
   Genes: hisD [WP_004749828_1]

12. Histidase r, EC 4.3.1.3
   L-Histidine => Ammonium + Urocanate  (cytosol)
   Genes: hutH [WP_004742801_1]

13. Urocanase, EC 4.2.1.49
   H2O + Urocanate => 4-Imidazolone-5-propanoate  (cytosol)
   Genes: WP_004742800.1

14. Imidazolonepropionase, EC 3.5.2.7
   H2O + 4-Imidazolone-5-propanoate => H+ + N-Formimidoyl-L-glutamate  (cytosol)
   Genes: WP_038197610.1

15. Formimidoylglutamase, EC 3.5.3.8
   H+ + H2O + N-Formimidoyl-L-glutamate => L-Glutamate + Formamide  (cytosol)
   Genes: hutG [WP_004742802_1]

Genes: alc, hisG, hutG, hutH, hisD, IX91_RS19310, hisB, hisC, IX91_RS24135, hisH, hisF, WP_038197610.1, hisIE, hisA, IX91_RS10925, WP_004742800.1

Subsystem: Histidine metabolism